A KEGG organism pathway
Organism: Microbulbifer spongiae (Prokaryotes > Bacteria > other Gammaproteobacteria > Microbulbifer)
Genes are placed on KEGG's reference pathway by orthology. The organism may not use every step.
Only part of this genome's gene assignments is listed here.

Reactions
  3-[(3aS,4S,7aS)-7a-Methyl-1,5-dioxo-octahydro-1H-inden-4-yl]propanoate => 3-[(3aS,4S,7aS)-7a-Methyl-1,5-dioxo-octahydro-1H-inden-4-yl]propanoyl-CoA. ATP + 3-[(3aS,4S,7aS)-7a-Methyl-1,5-dioxo-octahydro-1H-inden-4-yl]propanoate + CoA <=> AMP + Diphosphate + 3-[(3aS,4S,7aS)-7a-Methyl-1,5-dioxo-octahydro-1H-inden-4-yl]propanoyl-CoA (R10769, EC 6.2.1.41). Catalysed by HIP---CoA ligase: M8T91_14380.
  3-[(3aS,4S,5R,7aS)-5-Hydroxy-7a-methyl-1-oxooctahydro-1H-inden-4-yl]-3-oxopropanoyl-CoA => Acetyl-CoA + (3aS,4S,5R,7aS)-5-Hydroxy-7a-methyl-1-oxooctahydro-1H-indene-4-carboxyl-CoA. 3-[(3aS,4S,5R,7aS)-5-Hydroxy-7a-methyl-1-oxooctahydro-1H-inden-4-yl]-3-oxopropanoyl-CoA + CoA <=> (3aS,4S,5R,7aS)-5-Hydroxy-7a-methyl-1-oxooctahydro-1H-indene-4-carboxyl-CoA + Acetyl-CoA (R13479, EC 2.3.1.16). Catalysed by acetyl-CoA acyltransferase: M8T91_14110.
  (3aS,4S,5R,7aS)-5-Hydroxy-7a-methyl-1-oxooctahydro-1H-indene-4-carboxyl-CoA <=> (7aS)-7a-Methyl-1,5-dioxo-2,3,5,6,7,7a-hexahydro-1H-indene-4-carboxyl-CoA (R13480). Catalysed by acyl-CoA dehydrogenase: M8T91_14315.
  (3R)-2-(2-carboxyethyl)-3-methyl-6-oxocyclohex-1-ene-1-carboxyl-CoA => 9-Carboxy-6-methyl-3,7-dioxononanoyl-CoA. (3R)-2-(2-carboxyethyl)-3-methyl-6-oxocyclohex-1-ene-1-carboxyl-CoA + H2O <=> 9-Carboxy-6-methyl-3,7-dioxononanoyl-CoA (R13482, EC 4.1.-.-). Catalysed by COCHEA-CoA hydrolase beta subunit: M8T91_14325.
  9-Carboxy-6-methyl-3,7-dioxononanoyl-CoA => Acetyl-CoA + 7-Carboxy-4-methyl-5-oxoheptanoyl-CoA. 9-Carboxy-6-methyl-3,7-dioxononanoyl-CoA + CoA <=> 7-Carboxy-4-methyl-5-oxoheptanoyl-CoA + Acetyl-CoA (R13483, EC 2.3.1.16). Catalysed by acetyl-CoA acyltransferase: M8T91_14110.
  (2E)-7-Carboxy-4-methyl-5-oxohept-2-enoyl-CoA => 7-Carboxy-3-hydroxy-4-methyl-5-oxoheptanoyl-CoA. (2E)-7-Carboxy-4-methyl-5-oxohept-2-enoyl-CoA + H2O <=> 7-Carboxy-3-hydroxy-4-methyl-5-oxoheptanoyl-CoA (R13485, EC 4.2.1.-). Catalysed by enoyl-CoA hydratase: M8T91_14320.
  (25R)-3-Oxocholest-4-en-26-oyl-CoA <=> (25S)-3-Oxocholest-4-en-26-oyl-CoA (R13462, EC 5.1.99.4). Catalysed by alpha-methylacyl-CoA racemase: M8T91_16995.
  2-Hydroxy-cis-hex-2,4-dienoate => 4-Hydroxy-2-oxohexanoic acid. 2-Hydroxy-cis-hex-2,4-dienoate + H2O <=> 4-Hydroxy-2-oxohexanoic acid (R05864, EC 4.2.1.132). Catalysed by 2-oxopent-4-enoate/cis-2-oxohex-4-enoate hydratase: M8T91_14350.
  3,24-Dioxocholest-4-en-26-oyl-CoA => Propanoyl-CoA + 3-Oxochol-4-en-24-oyl-CoA. 3,24-Dioxocholest-4-en-26-oyl-CoA + CoA <=> 3-Oxochol-4-en-24-oyl-CoA + Propanoyl-CoA (R13467, EC 2.3.1.16). Catalysed by acetyl-CoA acyltransferase: M8T91_14110.
  3,22-Dioxochol-4-en-24-oyl-CoA => Acetyl-CoA + 3-Oxopregnene-20-carboxyl-CoA. 3,22-Dioxochol-4-en-24-oyl-CoA + CoA <=> 3-Oxopregnene-20-carboxyl-CoA + Acetyl-CoA (R13471, EC 2.3.1.16). Catalysed by acetyl-CoA acyltransferase: M8T91_14110.

Name of this pathway: Steroid degradation - Microbulbifer spongiae
KEGG pathway mspn00984
Class: Metabolism > Xenobiotics biodegradation and metabolism
